MapMan bin: Cellular respiration > oxidative phosphorylation > cytochrome c oxidase complex > accessory assembly components > component COX11
Species: Lotus japonicus
Database: MapMan bin assignment (MapMan store resource 543)
Identifier: 2.4.5.3.1
Parent bin: Cellular respiration > oxidative phosphorylation > cytochrome c oxidase complex > accessory assembly components

Genes assigned to this bin (1):
- lotjagi6g1v0053300
